Organism: Algoriphagus yeomjeoni. Proteins placed by automatic annotation (unreviewed entries).

Sub-pathway: (S)-malate from fumarate
Step 1 of 1: fumarate hydratase (EC 4.2.1.2). Genes: fumC (LV83_00554, A0A327PTU7)
  (S)-malate = fumarate + H2O [RHEA:12460]

Sub-pathway: isocitrate from oxaloacetate
Step 1 of 2: citrate synthase (unknown stereospecificity) (EC 2.3.3.16); citrate (Si)-synthase (EC 2.3.3.1). Genes: LV83_02518 (A0A327PIE1)
  oxaloacetate + acetyl-CoA + H2O = citrate + CoA + H(+) [RHEA:16845]
Step 2 of 2: aconitate hydratase (EC 4.2.1.3). Genes: LV83_02865 (A0A327P6R2), LV83_01387 (A0A327PJ07)
  citrate = D-threo-isocitrate [RHEA:10336]

Sub-pathway: succinate from succinyl-CoA (ligase route)
Step 1 of 1: succinate--CoA ligase (ADP-forming) (EC 6.2.1.5); succinate--CoA ligase (GDP-forming) (EC 6.2.1.4). Genes: sucD (LV83_01490, A0A327PLQ2), sucC (LV83_01075, A0A327PPW4)
  succinate + ATP + CoA = succinyl-CoA + ADP + phosphate [RHEA:17661]
  GTP + succinate + CoA = succinyl-CoA + GDP + phosphate [RHEA:22120]

Pathway: tricarboxylic acid cycle (carbohydrate metabolism) in Algoriphagus yeomjeoni.
